superpathway of branched chain amino acid biosynthesis

Organism: Bifidobacterium breve 689b
Source: Bifidobacterium_breve_689b_PGDB PathoLogic 1.0 (computationally predicted pathway/genome database)

Identifier: BRANCHED-CHAIN-AA-SYN-PWY
Synonyms: superpathway of L-leucine, L-valine, and L-isoleucine biosynthesis
Pathway class: Amino Acid Biosynthesis
Sub-pathways: L-valine biosynthesis; L-isoleucine biosynthesis I (from threonine); L-leucine biosynthesis
Linked pathways: L-threonine -> L-threonine biosynthesis
Evidence: computational

Steps:
[L-valine biosynthesis]
1. H+ + 2 pyruvate => (S)-2-acetolactate + CO2 (EC 2.2.1.6; ACETOLACTSYN-RXN)
   enzyme: Acetolactate synthase small subunit, encoded by ilvH (KFKCNJGC_00393)
   enzyme: Acetolactate synthase large subunit IlvB1, encoded by ilvB1 (KFKCNJGC_00394)
2. (S)-2-acetolactate + NADPH + H+ => (2R)-2,3-dihydroxy-3-methylbutanoate + NADP+ (EC 1.1.1.86; ACETOLACTREDUCTOISOM-RXN)
   enzyme: Ketol-acid reductoisomerase (NADP(+)), encoded by ilvC_1 (KFKCNJGC_00097), ilvC_2 (KFKCNJGC_00098)
3. (2R)-2,3-dihydroxy-3-methylbutanoate => 3-methyl-2-oxobutanoate + H2O (EC 4.2.1.9; DIHYDROXYISOVALDEHYDRAT-RXN)
   enzyme: Dihydroxy-acid dehydratase, encoded by ilvD (KFKCNJGC_01443)
4. L-glutamate + 3-methyl-2-oxobutanoate <=> L-valine + 2-oxoglutarate (EC 2.6.1.42; BRANCHED-CHAINAMINOTRANSFERVAL-RXN)
   enzyme: Branched-chain-amino-acid aminotransferase, encoded by ilvE (KFKCNJGC_00956)
[L-leucine biosynthesis]
5. acetyl-CoA + 3-methyl-2-oxobutanoate + H2O => (2S)-2-isopropylmalate + coenzyme A + H+ (EC 2.3.3.13; 2-ISOPROPYLMALATESYN-RXN)
   enzyme: 2-isopropylmalate synthase, encoded by leuA (KFKCNJGC_00156)
6. (2S)-2-isopropylmalate <=> 2-isopropylmaleate + H2O (EC 4.2.1.33; 3-ISOPROPYLMALISOM-RXN)
   part of the overall reaction (2R,3S)-3-isopropylmalate <=> (2S)-2-isopropylmalate
   enzyme: 3-isopropylmalate dehydratase small subunit, encoded by leuD (KFKCNJGC_01836)
   enzyme: 3-isopropylmalate dehydratase large subunit, encoded by leuC (KFKCNJGC_01837)
7. 2-isopropylmaleate + H2O <=> (2R,3S)-3-isopropylmalate (EC 4.2.1.33; RXN-8991)
   part of the overall reaction (2R,3S)-3-isopropylmalate <=> (2S)-2-isopropylmalate
   enzyme: 3-isopropylmalate dehydratase small subunit, encoded by leuD (KFKCNJGC_01836)
   enzyme: 3-isopropylmalate dehydratase large subunit, encoded by leuC (KFKCNJGC_01837)
8. (2R,3S)-3-isopropylmalate + NAD+ => (2S)-2-isopropyl-3-oxosuccinate + NADH + H+ (EC 1.1.1.85; 3-ISOPROPYLMALDEHYDROG-RXN)
   part of the overall reaction (2R,3S)-3-isopropylmalate + NAD+ => 4-methyl-2-oxopentanoate + CO2 + NADH
   enzyme: 3-isopropylmalate dehydrogenase, encoded by leuB (KFKCNJGC_00471)
9. H+ + (2S)-2-isopropyl-3-oxosuccinate => 4-methyl-2-oxopentanoate + CO2 (RXN-7800; spontaneous)
   part of the overall reaction (2R,3S)-3-isopropylmalate + NAD+ => 4-methyl-2-oxopentanoate + CO2 + NADH
   enzyme: 3-isopropylmalate dehydrogenase, encoded by leuB (KFKCNJGC_00471)
10. L-glutamate + 4-methyl-2-oxopentanoate <=> L-leucine + 2-oxoglutarate (EC 2.6.1.6, 2.6.1.42; BRANCHED-CHAINAMINOTRANSFERLEU-RXN)
   enzyme: Branched-chain-amino-acid aminotransferase, encoded by ilvE (KFKCNJGC_00956)
[L-isoleucine biosynthesis I (from threonine)]
11. L-threonine => (2Z)-2-aminobut-2-enoate + H2O + H+ (RXN-15122)
   part of the overall reaction L-threonine => 2-oxobutanoate + ammonium
   enzyme: L-threonine ammonia-lyase, encoded by tdcB (KFKCNJGC_01927)
   enzyme: L-serine dehydratase 1, encoded by sdaA (KFKCNJGC_00758)
12. (2Z)-2-aminobut-2-enoate => 2-iminobutanoate (RXN-15121; spontaneous)
   part of the overall reaction L-methionine + H2O => methanethiol + 2-oxobutanoate + ammonium
   enzyme: L-methionine gamma-lyase, encoded by mgl (KFKCNJGC_00858), mdeA (KFKCNJGC_00661)
13. 2-iminobutanoate + H2O + H+ => 2-oxobutanoate + ammonium (EC 3.5.99.10; RXN-15123; spontaneous)
   enzyme: 2-iminobutanoate/2-iminopropanoate deaminase, encoded by yabJ (KFKCNJGC_00336)
   follows step 11
14. H+ + pyruvate + 2-oxobutanoate => (S)-2-aceto-2-hydroxybutanoate + CO2 (EC 2.2.1.6; ACETOOHBUTSYN-RXN)
   enzyme: Acetolactate synthase small subunit, encoded by ilvH (KFKCNJGC_00393)
   enzyme: Acetolactate synthase large subunit IlvB1, encoded by ilvB1 (KFKCNJGC_00394)
   follows step 11
15. H+ + (S)-2-aceto-2-hydroxybutanoate + NADPH => (R)-2,3-dihydroxy-3-methylpentanoate + NADP+ (EC 1.1.1.86; ACETOOHBUTREDUCTOISOM-RXN)
   enzyme: Ketol-acid reductoisomerase (NADP(+)), encoded by ilvC_1 (KFKCNJGC_00097), ilvC_2 (KFKCNJGC_00098)
16. (R)-2,3-dihydroxy-3-methylpentanoate => (3S)-3-methyl-2-oxopentanoate + H2O (EC 4.2.1.9; DIHYDROXYMETVALDEHYDRAT-RXN)
   enzyme: Dihydroxy-acid dehydratase, encoded by ilvD (KFKCNJGC_01443)
17. L-glutamate + (3S)-3-methyl-2-oxopentanoate => L-isoleucine + 2-oxoglutarate (EC 2.6.1.42; BRANCHED-CHAINAMINOTRANSFERILEU-RXN)
   enzyme: Branched-chain-amino-acid aminotransferase, encoded by ilvE (KFKCNJGC_00956)

Genes (15): ilvH, ilvB1, ilvC_1, ilvC_2, ilvD, ilvE, leuA, leuD, leuC, leuB, tdcB, sdaA, mgl, mdeA, yabJ
